EMBL GEMs Virgibacillus dakarensis Marseille P3469: Galactose metabolism
Organism: Virgibacillus dakarensis Marseille P3469
4 reactions and 2 genes.
The model file names no subsystems; reactions are grouped by the subsystem or pathway that their identifiers have in BiGG, VMH, KEGG or MetaCyc, so a group may be only a fragment of its pathway.

reaction | equation | compartment | EC | gene rule | PMID
GALT: Galactose 1 phosphate uridylyltransferase | Alpha-D-Galactose 1-phosphate + H+ + UTP <=> Diphosphate + UDPgalactose | cytosol | 2.7.7.64 | WP_088053550.1 | -
RAFGH: Raffinose galactohydrolase | H2O + Raffinose => D-Galactose + Sucrose | cytosol | 3.2.1.22 | WP_088052680.1 | -
GLCAASE3: Beta-glucuronidase (tryptophanyl) | H2O + Tryptophanyl-beta-D-glucuronide => D-Glucuronate + H+ + L-Tryptophan | cytosol | - | - | -
GLCURT: Glucuronosyltransferase (tryptophanyl) | L-Tryptophan + UDP-D-glucuronate <=> UDP + Tryptophanyl-beta-D-glucuronide | cytosol | - | - | -